L-isoleucine biosynthesis in Corynebacterium frankenforstense DSM 45800

Class: Amino-acid biosynthesis. Proteins placed by automatic annotation (unreviewed entries).

Sub-pathway: 2-oxobutanoate from L-threonine
Step 1 of 1: threonine ammonia-lyase (EC 4.3.1.19). Genes: ilvA (CFRA_07920, A0A1L7CTL1)
  L-threonine = 2-oxobutanoate + NH4(+) [RHEA:22108]

Sub-pathway: L-isoleucine from 2-oxobutanoate
Step 1 of 4: acetolactate synthase (EC 2.2.1.6). Genes: CFRA_06620 (A0A1L7CT26)
  2 pyruvate + H(+) = (2S)-2-acetolactate + CO2 [RHEA:25249]
Step 2 of 4: ketol-acid reductoisomerase (NADP(+)) (EC 1.1.1.86); ketol-acid reductoisomerase [NAD(P)(+)] (EC 1.1.1.383). Genes: ilvC (CFRA_06615, A0A1L7CT83)
  (2R)-2,3-dihydroxy-3-methylbutanoate + NADP(+) = (2S)-2-acetolactate + NADPH + H(+) [RHEA:22068]
  (2R,3R)-2,3-dihydroxy-3-methylpentanoate + NADP(+) = (S)-2-ethyl-2-hydroxy-3-oxobutanoate + NADPH + H(+) [RHEA:13493]
Step 3 of 4: dihydroxy-acid dehydratase (EC 4.2.1.9). Genes: ilvD (CFRA_06640, A0A1L7CT12)
  (2R)-2,3-dihydroxy-3-methylbutanoate = 3-methyl-2-oxobutanoate + H2O [RHEA:24809]
  (2R,3R)-2,3-dihydroxy-3-methylpentanoate = (S)-3-methyl-2-oxopentanoate + H2O [RHEA:27694]
Step 4 of 4: branched-chain-amino-acid transaminase (EC 2.6.1.42). Genes: CFRA_08270 (A0A1L7CTU2)
  L-valine + 2-oxoglutarate = 3-methyl-2-oxobutanoate + L-glutamate [RHEA:24813]
  L-isoleucine + 2-oxoglutarate = (S)-3-methyl-2-oxopentanoate + L-glutamate [RHEA:24801]
  L-leucine + 2-oxoglutarate = 4-methyl-2-oxopentanoate + L-glutamate [RHEA:18321]
